Glycogen biosynthesis in Chloroflexus aggregans DSM 9485

Class: Glycan biosynthesis. Proteins placed by automatic annotation (unreviewed entries).

Member: glucose-1-phosphate adenylyltransferase (EC 2.7.7.27). Genes: glgC (Cagg_3797, B8GB33)
  alpha-D-glucose 1-phosphate + ATP + H(+) = ADP-alpha-D-glucose + diphosphate [RHEA:12120]
Other members. Genes: glgB (Cagg_2091, B8GCD4)
